Pyrimidine metabolism - Pseudomonas tohonis
KEGG pathway ptw00240
Organism: Pseudomonas tohonis (Prokaryotes > Bacteria > other Gammaproteobacteria > Pseudomonas)
Genes are placed on KEGG's reference pathway by orthology. The organism may not use every step.
Class: Metabolism > Nucleotide metabolism

Pyrimidine deoxyribonucleotide biosynthesis, UDP => dTTP (module M00938, complete in this genome)
1. UDP => dUDP. dUDP + Thioredoxin disulfide + H2O <=> Thioredoxin + UDP (R02018, EC 1.17.4.1). Catalysed by ribonucleoside-diphosphate reductase alpha chain: nrdA (TUM18999_43140), nrdJa (TUM18999_00850); ribonucleoside-diphosphate reductase beta chain: nrdB (TUM18999_43150).
2. dUDP <=> dUTP. ATP + dUDP <=> ADP + dUTP (R02331, EC 2.7.4.6). Catalysed by nucleoside-diphosphate kinase: ndk (TUM18999_49460).
3. dUTP => dUMP. dUTP + H2O <=> dUMP + Diphosphate (R02100, EC 3.6.1.23). Catalysed by dUTP diphosphatase: dut (TUM18999_02050).
4. dUMP => dTMP. dUMP + 5,10-Methylenetetrahydrofolate <=> Dihydrofolate + dTMP (R02101, EC 2.1.1.45). Catalysed by thymidylate synthase: TUM18999_51710, thyA (TUM18999_04850).
5. dTMP => dTDP. ATP + dTMP <=> ADP + dTDP (R02094, EC 2.7.4.9). Catalysed by dTMP kinase: tmk (TUM18999_18570).
6. dTDP <=> dTTP. ATP + dTDP <=> ADP + dTTP (R02093, EC 2.7.4.6). Catalysed by nucleoside-diphosphate kinase: ndk.

Pyrimidine ribonucleotide biosynthesis, UMP => UDP/UTP,CDP/CTP (module M00052, complete in this genome)
1. UMP <=> UDP. ATP + UMP <=> ADP + UDP (R00158, EC 2.7.4.22). Catalysed by uridylate kinase: pyrH (TUM18999_46250).
2. UDP <=> UTP. ATP + UDP <=> ADP + UTP (R00156, EC 2.7.4.6). Catalysed by nucleoside-diphosphate kinase: ndk.
3. UTP => CTP. ATP + UTP + Ammonia <=> ADP + Orthophosphate + CTP (R00571, EC 6.3.4.2). Catalysed by CTP synthase: pyrG (TUM18999_46090). Alternatively: ATP + UTP + L-Glutamine + H2O <=> ADP + Orthophosphate + CTP + L-Glutamate (R00573, EC 6.3.4.2). Catalysed by CTP synthase: pyrG.
4. CTP <=> CDP. ATP + CDP <=> ADP + CTP (R00570, EC 2.7.4.6). Catalysed by nucleoside-diphosphate kinase: ndk.

Deoxyribonucleotide biosynthesis, ADP/GDP/CDP/UDP => dATP/dGTP/dCTP/dUTP (module M00053, complete in this genome)
1. ADP => dADP. dADP + Thioredoxin disulfide + H2O <=> Thioredoxin + ADP (R02017, EC 1.17.4.1). Catalysed by ribonucleoside-diphosphate reductase alpha chain: nrdA, nrdJa; ribonucleoside-diphosphate reductase beta chain: nrdB.
2. dADP => dATP. ATP + dADP <=> ADP + dATP (R01137, EC 2.7.4.6). Catalysed by nucleoside-diphosphate kinase: ndk.
3. New starting compound: GDP => dGDP. dGDP + Thioredoxin disulfide + H2O <=> GDP + Thioredoxin (R02019, EC 1.17.4.1). Catalysed by ribonucleoside-diphosphate reductase alpha chain: nrdA, nrdJa; ribonucleoside-diphosphate reductase beta chain: nrdB.
4. dGDP => dGTP. ATP + dGDP <=> ADP + dGTP (R01857, EC 2.7.4.6). Catalysed by nucleoside-diphosphate kinase: ndk.
5. New starting compound: CDP => dCDP. dCDP + Thioredoxin disulfide + H2O <=> Thioredoxin + CDP (R02024, EC 1.17.4.1). Catalysed by ribonucleoside-diphosphate reductase alpha chain: nrdA, nrdJa; ribonucleoside-diphosphate reductase beta chain: nrdB.
6. dCDP <=> dCTP. ATP + dCDP <=> ADP + dCTP (R02326, EC 2.7.4.6). Catalysed by nucleoside-diphosphate kinase: ndk.
7. New starting compound: UDP => dUDP. Reaction R02018 (nrdA, nrdJa, nrdB), as in step 1 of module M00938.
8. dUDP <=> dUTP. Reaction R02331 (ndk), as in step 2 of module M00938.

De novo pyrimidine biosynthesis, glutamine (+ PRPP) => UMP (module M00051, partly present)
1. L-Glutamine => Carbamoyl phosphate. 2 ATP + L-Glutamine + HCO3- + H2O <=> 2 ADP + Orthophosphate + L-Glutamate + Carbamoyl phosphate (R00575, EC 6.3.5.5). Catalysed by carbamoyl-phosphate synthase large subunit: carB (TUM18999_52840); carbamoyl-phosphate synthase small subunit: carA (TUM18999_52850).
2. Carbamoyl phosphate => N-Carbamoyl-L-aspartate. Carbamoyl phosphate + L-Aspartate <=> Orthophosphate + N-Carbamoyl-L-aspartate (R01397, EC 2.1.3.2). Catalysed by aspartate carbamoyltransferase catalytic subunit: pyrB (TUM18999_05450).
3. N-Carbamoyl-L-aspartate <=> (S)-Dihydroorotate. (S)-Dihydroorotate + H2O <=> N-Carbamoyl-L-aspartate (R01993, EC 3.5.2.3). Catalysed by dihydroorotase: pyrC_2 (TUM18999_48030), TUM18999_51620, pyrC_1 (TUM18999_05440).
4. (S)-Dihydroorotate <=> Orotate. (S)-Dihydroorotate + Quinone <=> Orotate + Hydroquinone (R01868, EC 1.3.5.2). Catalysed by dihydroorotate dehydrogenase: pyrD (TUM18999_17590).
5. Orotate + 5-Phospho-alpha-D-ribose 1-diphosphate <=> Orotidine 5'-phosphate. Orotidine 5'-phosphate + Diphosphate <=> Orotate + 5-Phospho-alpha-D-ribose 1-diphosphate (R01870, EC 2.4.2.10). Catalysed by orotate phosphoribosyltransferase: pyrE (TUM18999_02100).
6. Orotidine 5'-phosphate => UMP. Orotidine 5'-phosphate <=> UMP + CO2 (R00965, EC 4.1.1.23). Catalysed by orotidine-5'-phosphate decarboxylase: pyrF (TUM18999_23000).

Further reactions
- Uracil => (Z)-3-Ureidoacrylate peracid. Uracil + Reduced FMN + Oxygen <=> (Z)-3-Ureidoacrylate peracid + FMN (R09936, EC 1.14.99.46). Catalysed by flavin reductase: TUM18999_33690.
- Uracil => UMP. UMP + Diphosphate <=> Uracil + 5-Phospho-alpha-D-ribose 1-diphosphate (R00966, EC 2.4.2.9). Catalysed by uracil phosphoribosyltransferase: upp (TUM18999_51310); pyrimidine operon attenuation protein / uracil phosphoribosyltransferase: pyrR (TUM18999_05460).
- UMP => Uridine. UMP + H2O <=> Uridine + Orthophosphate (R00963, EC 3.1.3.5). Catalysed by 5'-nucleotidase: TUM18999_19500, TUM18999_52290; 5'/3'-nucleotidase: surE (TUM18999_45990).
- UMP => Uracil. UMP + H2O <=> Uracil + D-Ribose 5-phosphate (R12955, EC 3.2.2.10). Catalysed by pyrimidine/purine-5'-nucleotide nucleosidase: TUM18999_35870.
- Uridine <=> Uracil. Uridine + Orthophosphate <=> Uracil + alpha-D-Ribose 1-phosphate (R01876, EC 2.4.2.2). Catalysed by purine/pyrimidine-nucleoside phosphorylase: TUM18999_22300.
- dUMP => dUDP. ATP + dUMP <=> ADP + dUDP (R02098, EC 2.7.4.9). Catalysed by dTMP kinase: tmk.
- dUMP => Deoxyuridine. dUMP + H2O <=> Deoxyuridine + Orthophosphate (R02102, EC 3.1.3.5). Catalysed by 5'-nucleotidase: TUM18999_19500, TUM18999_52290; 5'/3'-nucleotidase: surE.
- Deoxyuridine <=> Uracil. Deoxyuridine + Orthophosphate <=> Uracil + 2-Deoxy-D-ribose 1-phosphate (R02484, EC 2.4.2.4). Catalysed by thymidine phosphorylase: deoA (TUM18999_52250).
- dTMP => Thymidine. dTMP + H2O <=> Thymidine + Orthophosphate (R01569, EC 3.1.3.5). Catalysed by 5'-nucleotidase: TUM18999_19500, TUM18999_52290; 5'/3'-nucleotidase: surE.
- dTMP => Thymine. dTMP + H2O <=> Thymine + 2-Deoxy-D-ribose 1-phosphate (R12956, EC 3.2.2.10). Catalysed by pyrimidine/purine-5'-nucleotide nucleosidase: TUM18999_35870.
- Thymidine <=> Thymine + 2-Deoxy-D-ribose 1-phosphate. Thymidine + Orthophosphate <=> Thymine + 2-Deoxy-D-ribose 1-phosphate (R01570, EC 2.4.2.2, 2.4.2.4). Catalysed by thymidine phosphorylase: deoA; purine/pyrimidine-nucleoside phosphorylase: TUM18999_22300.
- dTTP => dTMP. dTTP + H2O <=> dTMP + Diphosphate (R11323, EC 3.6.1.9, 3.6.1.-). Catalysed by nucleoside triphosphate diphosphatase: TUM18999_45510; nucleoside triphosphate pyrophosphatase: TUM18999_12720.
- UTP => UMP. UTP + H2O <=> UMP + Diphosphate (R00662, EC 3.6.1.9, 3.6.1.-). Catalysed by nucleoside triphosphate diphosphatase: TUM18999_45510; nucleoside triphosphate pyrophosphatase: TUM18999_12720; UTP pyrophosphatase: TUM18999_05890.
- CTP => CMP. CTP + H2O <=> CMP + Diphosphate (R00515, EC 3.6.1.9, 3.6.1.-). Catalysed by nucleoside triphosphate diphosphatase: TUM18999_45510; nucleoside triphosphate pyrophosphatase: TUM18999_12720.
- CMP => Cytosine. CMP + H2O <=> Cytosine + D-Ribose 5-phosphate (R00510, EC 3.2.2.10). Catalysed by pyrimidine/purine-5'-nucleotide nucleosidase: TUM18999_35870.
- Cytosine => Uracil. Cytosine + H2O <=> Uracil + Ammonia (R00974, EC 3.5.4.1). Catalysed by cytosine/creatinine deaminase: cdd (TUM18999_36250).
- Cytosine <=> Cytidine. Cytidine + Orthophosphate <=> Cytosine + alpha-D-Ribose 1-phosphate (R02296, EC 2.4.2.2). Catalysed by purine/pyrimidine-nucleoside phosphorylase: TUM18999_22300.
- CMP => Cytidine. CMP + H2O <=> Cytidine + Orthophosphate (R00511, EC 3.1.3.5). Catalysed by 5'-nucleotidase: TUM18999_19500, TUM18999_52290; 5'/3'-nucleotidase: surE.
- CMP <=> CDP. ATP + CMP <=> ADP + CDP (R00512, EC 2.7.4.25). Catalysed by CMP/dCMP kinase: cmk (TUM18999_16610).
- dCMP => Deoxycytidine. dCMP + H2O <=> Deoxycytidine + Orthophosphate (R01664, EC 3.1.3.5). Catalysed by 5'-nucleotidase: TUM18999_19500, TUM18999_52290; 5'/3'-nucleotidase: surE.
- dCMP <=> dCDP. ATP + dCMP <=> ADP + dCDP (R01665, EC 2.7.4.25). Catalysed by CMP/dCMP kinase: cmk.
- 2'-Deoxy-5-hydroxymethylcytidine-5'-diphosphate => 2'-Deoxy-5-hydroxymethylcytidine-5'-triphosphate. 2'-Deoxy-5-hydroxymethylcytidine-5'-diphosphate + ATP <=> 2'-Deoxy-5-hydroxymethylcytidine-5'-triphosphate + ADP (R00139, EC 2.7.4.6). Catalysed by nucleoside-diphosphate kinase: ndk.
- Deoxycytidine => Deoxyuridine. Deoxycytidine + H2O <=> Deoxyuridine + Ammonia (R02485, EC 3.5.4.5). Catalysed by cytidine deaminase: TUM18999_52280.
- dCTP => dUTP. dCTP + H2O <=> dUTP + Ammonia (R02325, EC 3.5.4.13). Catalysed by dCTP deaminase: dcd (TUM18999_47870).
- Cytidine => Uridine. Cytidine + H2O <=> Uridine + Ammonia (R01878, EC 3.5.4.5). Catalysed by cytidine deaminase: TUM18999_52280.
- 5-Methylcytosine => Thymine. 5-Methylcytosine + H2O <=> Thymine + Ammonia (R01411, EC 3.5.4.1). Catalysed by cytosine/creatinine deaminase: cdd.
- 3'-UMP => Uridine. 3'-UMP + H2O <=> Uridine + Orthophosphate (R01877, EC 3.1.3.6). Catalysed by 5'/3'-nucleotidase: surE.
- 3'-CMP => Cytidine. 3'-CMP + H2O <=> Cytidine + Orthophosphate (R02370, EC 3.1.3.6). Catalysed by 5'/3'-nucleotidase: surE.

Modules complete in this genome
- Pyrimidine ribonucleotide biosynthesis, UMP => UDP/UTP,CDP/CTP (M00052)
- Deoxyribonucleotide biosynthesis, ADP/GDP/CDP/UDP => dATP/dGTP/dCTP/dUTP (M00053)
- Pyrimidine deoxyribonucleotide biosynthesis, UDP => dTTP (M00938)
